Streptomycin biosynthesis in Aliivibrio sp.
Subsystem of Aliivibrio_sp__A11_bc57__testmultiplegenomes_RAST_fbamodel_SEED_model (TheMEMOLab/SalmonMicrobialGenomeAtlas_SMGA), a genome-scale metabolic model of Aliivibrio sp.. It holds 5 reactions and 3 genes.
The model file names no subsystems; reactions are grouped by the subsystem or pathway that their identifiers have in BiGG, VMH, KEGG or MetaCyc, so a group may be only a fragment of its pathway.

1. dTTP:alpha-D-glucose-1-phosphate thymidylyltransferase (rxn01675_c0), EC 2.7.7.24
   Glucose-1-phosphate + TTP -> PPi + dTDPglucose  (cytosol_0)
   Genes: Aliivibrio_sp._A11_bc57__testmultiplegenomes.RAST.CDS.2109

2. dTDPglucose 4,6-hydro-lyase (rxn01997_c0), EC 4.2.1.46
   dTDPglucose -> H2O + dTDP-4-oxo-6-deoxy-D-glucose  (cytosol_0)
   Genes: Aliivibrio_sp._A11_bc57__testmultiplegenomes.RAST.CDS.2110

3. dTDP-4-dehydro-6-deoxy-D-glucose 3,5-epimerase (rxn02000_c0), EC 5.1.3.13
   dTDP-4-oxo-6-deoxy-D-glucose -> dTDP-4-oxo-L-rhamnose  (cytosol_0)
   Genes: unknown gene

4. dTDP-6-deoxy-L-mannose:NADP+ 4-oxidoreductase (rxn02003_c0), EC 1.1.1.133
   dTDP-4-oxo-L-rhamnose + H+ + NADPH -> NADP + dTDP-rhamnose  (cytosol_0)
   Genes: unknown gene

5. 1D myo Inositol 3 phosphate phosphohydrolase (rxn00883_c0), EC 3.1.3.25
   H2O + Inositol 3-phosphate -> Phosphate + L-Inositol  (cytosol_0)
   Genes: Aliivibrio_sp._A11_bc57__testmultiplegenomes.RAST.CDS.1644